PpGpp biosynthesis in Streptomyces subrutilus

Class: Purine metabolism. Proteins placed by automatic annotation (unreviewed entries).

Sub-pathway: ppGpp from GTP
Step 1 of 2: GTP diphosphokinase (EC 2.7.6.5). Genes: BGK67_07190 (A0A1E5PP84), CP968_27020 (A0A5P2UXF3)
  GTP + ATP = guanosine 3'-diphosphate 5'-triphosphate + AMP [RHEA:22088]
